Pathway: Polycomb repressive complex - Podospora pseudoanserina
KEGG pathway ppsa03083
Organism: Podospora pseudoanserina (Eukaryotes > Fungi > Ascomycetes > Sordariomycetes)
Derived from the reference map by orthology, which does not show that the pathway is active here.
Class: Genetic Information Processing > Chromosome

Genes
* QC764_304080: hypothetical protein [K11462]
* HAT2 (QC764_211390): Histone acetyltransferase type B subunit 2 [K10752]
* QC764_0085910: hypothetical protein [K06689; EC 2.3.2.23]
* UBC4 (QC764_509570): Ubiquitin-conjugating enzyme E2 4 [K06689; EC 2.3.2.23]
* SCON3 (QC764_707420): E3 ubiquitin ligase complex SCF subunit scon-3 [K03094]
* UBP15 (QC764_211790): ubiquitin-specific protease ubp15 [K11838; EC 3.4.19.12]
* CKB2 (QC764_113880): casein kinase 2 regulatory subunit [K03115]
* CKB1 (QC764_403900): casein kinase 2 regulatory subunit [K03115]
* QC764_504900: hypothetical protein [K11805]
* IPI1 (QC764_119820): rRNA processing protein [K14827]
* SWD3 (QC764_102810): WD domain protein [K14963]
* RPD3 (QC764_105330): histone deacetylase [K06067; EC 3.5.1.98]
